RNA processing > organelle machinery > RNA modification > C-to-U RNA editing > PPR-type RNA editing factor activities > RNA editing factor (OTP71)
Punica granatum, MapMan bin assignment (PLAZA 5.0)

Identifier: 16.11.3.3.4.27
Parent bin: RNA processing > organelle machinery > RNA modification > C-to-U RNA editing > PPR-type RNA editing factor activities

Genes assigned to this bin (2):
- PGR044G0605
- PGR142G3999
